A KEGG organism pathway
Organism: Marinomonas rhizomae (Prokaryotes > Bacteria > other Gammaproteobacteria > Marinomonas)
Derived from the reference map by orthology, which does not show that the pathway is active here.
Only part of this genome's gene assignments is listed here.

## Reactions
- L-Tyrosine <=> 3-(4-Hydroxyphenyl)pyruvate. L-Tyrosine + 2-Oxoglutarate <=> 3-(4-Hydroxyphenyl)pyruvate + L-Glutamate (R00734, EC 2.6.1.1, 2.6.1.9). Catalysed by aspartate aminotransferase: KDW99_16060; histidinol-phosphate aminotransferase: KDW99_04955.

Name of this pathway: Novobiocin biosynthesis - Marinomonas rhizomae
KEGG pathway mrhi00401
Class: Metabolism > Biosynthesis of other secondary metabolites
